Glyoxylate cycle in Sphingobium vermicomposti

Class: Carbohydrate metabolism. Proteins placed by automatic annotation (unreviewed entries).

Sub-pathway: (S)-malate from isocitrate
Step 2 of 2: malate synthase (EC 2.3.3.9). Genes: glcB (FHS54_003143, A0A846M9N3)
  glyoxylate + acetyl-CoA + H2O = (S)-malate + CoA + H(+) [RHEA:18181]
